Glycerolipid metabolism - Cupriavidus gilardii
KEGG pathway cgd00561
Organism: Cupriavidus gilardii (Prokaryotes > Bacteria > Betaproteobacteria > Cupriavidus)
Derived from the reference map by orthology, which does not show that the pathway is active here.
Class: Metabolism > Lipid metabolism

## Reactions
  1-Acyl-sn-glycerol 3-phosphate => Phosphatidate. Phosphatidate + CoA <=> 1-Acyl-sn-glycerol 3-phosphate + Acyl-CoA (R02241, EC 2.3.1.51). Catalysed by 1-acyl-sn-glycerol-3-phosphate acyltransferase: plsC (CR3_2152), plsC (CR3_0487).
  Glycerol => sn-Glycerol 3-phosphate. ATP + Glycerol <=> ADP + sn-Glycerol 3-phosphate (R00847, EC 2.7.1.30). Catalysed by glycerol kinase: glpK (CR3_1793).
  Acyl phosphate + sn-Glycerol 3-phosphate => 1-Acyl-sn-glycerol 3-phosphate. Acyl phosphate + sn-Glycerol 3-phosphate <=> 1-Acyl-sn-glycerol 3-phosphate + Orthophosphate (R12241, EC 2.3.1.275). Catalysed by acyl phosphate:glycerol-3-phosphate acyltransferase: plsY (CR3_2090).
  1,2-Diacyl-sn-glycerol => Phosphatidate. ATP + 1,2-Diacyl-sn-glycerol <=> ADP + Phosphatidate (R02240, EC 2.7.1.107). Catalysed by diacylglycerol kinase (ATP): dgkA (CR3_0837).
  1,2-Diacyl-sn-glycerol => 1,2-Diacyl-3-alpha-D-glucosyl-sn-glycerol. UDP-glucose + 1,2-Diacyl-sn-glycerol <=> UDP + 1,2-Diacyl-3-alpha-D-glucosyl-sn-glycerol (R10850, EC 2.4.1.337). Catalysed by 1,2-diacylglycerol 3-alpha-glucosyltransferase/glucuronosyltransferase: rfaG (CR3_0838).
  D-Glyceraldehyde <=> D-Glycerate. D-Glyceraldehyde + NAD+ + H2O <=> D-Glycerate + NADH + H+ (R01752, EC 1.2.1.3). Catalysed by aldehyde dehydrogenase (NAD+): betB (CR3_1231), putA (CR3_1990), putA (CR3_4330).
  D-Glycerate => 2-Phospho-D-glycerate. D-Glycerate + ATP <=> 2-Phospho-D-glycerate + ADP (R08572, EC 2.7.1.165). Catalysed by glycerate 2-kinase: ttuD (CR3_2756), ttuD (CR3_0396).
  Acyl-[acyl-carrier protein] => Acyl phosphate. Acyl-[acyl-carrier protein] + Orthophosphate <=> Acyl phosphate + Acyl-carrier protein (R12240, EC 2.3.1.274). Catalysed by phosphate acyltransferase: plsX (CR3_1862).
